# Inositol phosphate metabolism - Anaerococcus prevotii
KEGG pathway apr00562
Organism: Anaerococcus prevotii (Prokaryotes > Bacteria > other Bacillota > Anaerococcus)
The steps and any description are KEGG's general ones. This genome's genes are matched to them by orthology.
Class: Metabolism > Carbohydrate metabolism

Reactions:
* Glycerone phosphate => D-Glyceraldehyde 3-phosphate. D-Glyceraldehyde 3-phosphate <=> Glycerone phosphate (R01015, EC 5.3.1.1). Catalysed by triosephosphate isomerase (TIM): Apre_0767.
* scyllo-Inositol <=> 2,4,6/3,5-Pentahydroxycyclohexanone. scyllo-Inositol + NADP+ <=> 2,4,6/3,5-Pentahydroxycyclohexanone + NADPH + H+ (R09954, EC 1.1.1.-). Catalysed by scyllo-inositol 2-dehydrogenase (NADP+): Apre_0199.
